phaeogem Chordaria linearis: protein S-nitrosylation and denitrosylation
Organism: Chordaria linearis
3 reactions and 2 genes.

1. RXN-17887
   a [protein] 3-nitrosothio-L-alanine + glutathione ⇌ a [protein]-L-cysteine + S-nitrosoglutathione  (cytosol)

2. RXN-17884
   S-nitrosoglutathione + NADH + H+ → S-(hydroxysulfenamide)glutathione + NAD+  (cytosol)
   Genes: (C_linearis_contig5_11521_1) or (C_linearis_contig106_997_1)

3. RXN-17886
   S-(hydroxysulfenamide)glutathione + glutathione → glutathione disulfide + hydroxylamine  (cytosol)